MapMan bin: Secondary metabolism > terpenoids > methylerythritol phosphate (MEP) pathway > 4-diphosphocytidyl-2-C-methyl-D-erythritol kinase
Species: Actinidia chinensis
Database: MapMan bin assignment (PLAZA 5.0)
Identifier: 9.1.2.5
Parent bin: Secondary metabolism > terpenoids > methylerythritol phosphate (MEP) pathway

Genes assigned to this bin (1):
- Actinidia07007
